L-proline biosynthesis in Pectobacterium carotovorum subsp. carotovorum PC1

Class: Amino-acid biosynthesis. Proteins placed by automatic annotation (unreviewed entries).

Sub-pathway: L-proline from L-glutamate 5-semialdehyde
Step 1 of 1: pyrroline-5-carboxylate reductase (EC 1.5.1.2). Genes: proC (PC1_3451, C6DE31)
  L-proline + NAD(+) = (S)-1-pyrroline-5-carboxylate + NADH + 2 H(+) [RHEA:14105]
  L-proline + NADP(+) = (S)-1-pyrroline-5-carboxylate + NADPH + 2 H(+) [RHEA:14109]
